One subsystem of EMBL GEMs Hymenobacter sedentarius DG5B, a genome-scale metabolic model of Hymenobacter sedentarius DG5B: 3 reactions and 3 genes.
The model file names no subsystems; reactions are grouped by the subsystem or pathway that their identifiers have in BiGG, VMH, KEGG or MetaCyc, so a group may be only a fragment of its pathway.

- NAD+ + R Acetoin => H+ + NADH + Diacetyl in the cytosol. Acetoin dehydrogenase (EC 1.1.1.303), encoded by WP_082685005.1.
- NADP+ + R Acetoin => H+ + NADPH + Diacetyl in the cytosol. Acetoin dehydrogenase, encoded by WP_082685005.1.
- CO2 + H2O <=> H+ + Bicarbonate in the cytosol. HCO3 equilibration reaction (EC 4.2.1.1), encoded by WP_068193966.1 or WP_082685072.1 (can also be spontaneous).

Subsystem: Butanoate metabolism